Vesicle trafficking > post-Golgi trafficking > clathrin coated vesicle (CCV) machinery > AP-2 cargo adaptor complex
Capsicum annuum, MapMan bin assignment (PLAZA 5.0)

Identifier: 22.3.1.3
Parent bin: Vesicle trafficking > post-Golgi trafficking > clathrin coated vesicle (CCV) machinery
Child terms with annotated genes: Vesicle trafficking > post-Golgi trafficking > clathrin coated vesicle (CCV) machinery > AP-2 cargo adaptor complex > large subunit alpha (AP2A) (2); Vesicle trafficking > post-Golgi trafficking > clathrin coated vesicle (CCV) machinery > AP-2 cargo adaptor complex > large subunit beta (AP1/2B) (1); Vesicle trafficking > post-Golgi trafficking > clathrin coated vesicle (CCV) machinery > AP-2 cargo adaptor complex > medium subunit mu (AP2M) (2); Vesicle trafficking > post-Golgi trafficking > clathrin coated vesicle (CCV) machinery > AP-2 cargo adaptor complex > small subunit sigma (AP2S) (1)

Vesicle trafficking > post-Golgi trafficking > clathrin coated vesicle (CCV) machinery > AP-2 cargo adaptor complex > large subunit alpha (AP2A) (2):
- CAN.G919.3
- CAN.G644.41

Vesicle trafficking > post-Golgi trafficking > clathrin coated vesicle (CCV) machinery > AP-2 cargo adaptor complex > large subunit beta (AP1/2B) (1):
CAN.G532.6

Vesicle trafficking > post-Golgi trafficking > clathrin coated vesicle (CCV) machinery > AP-2 cargo adaptor complex > medium subunit mu (AP2M) (2):
- CAN.G201.23
- CAN.G866.43

Vesicle trafficking > post-Golgi trafficking > clathrin coated vesicle (CCV) machinery > AP-2 cargo adaptor complex > small subunit sigma (AP2S) (1):
CAN.G311.26
